Citrate cycle (TCA cycle) - Candidatus Velamenicoccus archaeovorus
KEGG pathway vai00020
Organism: Candidatus Velamenicoccus archaeovorus (Prokaryotes > Bacteria > Omnitrophota > Velamenicoccus)
Projected from a reference pathway through KEGG orthologs, so not all of it need apply to this organism.
Class: Metabolism > Carbohydrate metabolism

The citrate cycle (TCA cycle, Krebs cycle) is an important aerobic pathway for the final steps of the oxidation of carbohydrates and fatty acids. The cycle starts with acetyl-CoA, the activated form of acetate, derived from glycolysis and pyruvate oxidation for carbohydrates and from beta oxidation of fatty acids. The two-carbon acetyl group in acetyl-CoA is transferred to the four-carbon compound of oxaloacetate to form the six-carbon compound of citrate. In a series of reactions two carbons in citrate are oxidized to CO2 and the reaction pathway supplies NADH for use in the oxidative phosphorylation and other metabolic processes. The pathway also supplies important precursor metabolites including 2-oxoglutarate. At the end of the cycle the remaining four-carbon part is transformed back to oxaloacetate. According to the genome sequence data, many organisms seem to lack genes for the full cycle, but contain genes for specific segments.

Citrate cycle (TCA cycle, Krebs cycle) (module M00009, partly present)
(1) Acetyl-CoA + Oxaloacetate <=> Citrate. Citrate + CoA <=> Acetyl-CoA + H2O + Oxaloacetate (R00351, EC 2.3.3.3). Catalysed by citrate (Re)-synthase: BU251_01105.
(2) Citrate <=> Isocitrate. Reaction R01325 then R01900 or R01324. No gene is listed for this step.
(3) Isocitrate <=> 2-Oxoglutarate. Isocitrate + NAD+ <=> 2-Oxoglutarate + CO2 + NADH + H+ (R00709, EC 1.1.1.41). Catalysed by isocitrate dehydrogenase (NAD+): BU251_03255.
(4) 2-Oxoglutarate + Enzyme N6-(lipoyl)lysine => [Dihydrolipoyllysine-residue succinyltransferase] S-succinyldihydrolipoyllysine. Reaction R00621 then R03316 or R01700. No gene is listed for this step.
(5) [Dihydrolipoyllysine-residue succinyltransferase] S-succinyldihydrolipoyllysine <=> Succinyl-CoA + Enzyme N6-(dihydrolipoyl)lysine. Reaction R02570. No gene is listed for this step.
(6) Enzyme N6-(dihydrolipoyl)lysine <=> Enzyme N6-(lipoyl)lysine. Enzyme N6-(dihydrolipoyl)lysine + NAD+ <=> Enzyme N6-(lipoyl)lysine + NADH + H+ (R07618, EC 1.8.1.4). Catalysed by dihydrolipoyl dehydrogenase: BU251_03265.
  Alternative to steps 4-5: 2-Oxoglutarate <=> Succinyl-CoA. 2 Reduced ferredoxin + Succinyl-CoA + CO2 + 2 H+ <=> 2 Oxidized ferredoxin + 2-Oxoglutarate + CoA (R01197, EC 1.2.7.11, 1.2.7.3). Catalysed by 2-oxoglutarate/2-oxoacid ferredoxin oxidoreductase subunit alpha: BU251_09375, BU251_06595; 2-oxoglutarate/2-oxoacid ferredoxin oxidoreductase subunit beta: BU251_09370, BU251_06590; 2-oxoglutarate ferredoxin oxidoreductase subunit delta: BU251_09380; 2-oxoglutarate ferredoxin oxidoreductase subunit gamma: BU251_09365.
(7) Succinyl-CoA <=> Succinate. Reaction R00405 or R00432 or R00727 or R10343. No gene is listed for this step.
(8) Succinate <=> Fumarate. Reaction R02164. No gene is listed for this step.
(9) Fumarate <=> (S)-Malate. (S)-Malate <=> Fumarate + H2O (R01082, EC 4.2.1.2). Catalysed by fumarate hydratase subunit alpha: BU251_01625; fumarate hydratase subunit beta: BU251_01630.
(10) (S)-Malate <=> Oxaloacetate. (S)-Malate + NAD+ <=> Oxaloacetate + NADH + H+ (R00342, EC 1.1.1.37). Catalysed by malate dehydrogenase: BU251_03260.

Further reactions
  Pyruvate <=> Acetyl-CoA. 2 Reduced ferredoxin + Acetyl-CoA + CO2 + 2 H+ <=> 2 Oxidized ferredoxin + Pyruvate + CoA (R01196, EC 1.2.7.1, 1.2.7.11). Catalysed by pyruvate ferredoxin oxidoreductase alpha subunit: porA (BU251_00535); pyruvate ferredoxin oxidoreductase beta subunit: BU251_00540; pyruvate ferredoxin oxidoreductase delta subunit: BU251_00530; pyruvate ferredoxin oxidoreductase gamma subunit: BU251_00525; 2-oxoglutarate/2-oxoacid ferredoxin oxidoreductase subunit alpha: BU251_09375, BU251_06595; 2-oxoglutarate/2-oxoacid ferredoxin oxidoreductase subunit beta: BU251_09370, BU251_06590.
  Oxaloacetate => Phosphoenolpyruvate. GTP + Oxaloacetate <=> GDP + Phosphoenolpyruvate + CO2 (R00431, EC 4.1.1.32). Catalysed by phosphoenolpyruvate carboxykinase (GTP): BU251_07675.
  Oxaloacetate => Phosphoenolpyruvate. ITP + Oxaloacetate <=> IDP + Phosphoenolpyruvate + CO2 (R00726, EC 4.1.1.32). Catalysed by phosphoenolpyruvate carboxykinase (GTP): BU251_07675.

Compounds on the reference map, across all species
Pyruvate; Acetyl-CoA; 2-Oxoglutarate; Oxaloacetate; Succinate; Thiamin diphosphate; Phosphoenolpyruvate; Succinyl-CoA; Fumarate; (S)-Malate; Citrate; Isocitrate; cis-Aconitate; 2-(alpha-Hydroxyethyl)thiamine diphosphate; Oxalosuccinate; 3-Carboxy-1-hydroxypropyl-ThPP; Enzyme N6-(lipoyl)lysine; Enzyme N6-(dihydrolipoyl)lysine; [Dihydrolipoyllysine-residue succinyltransferase] S-succinyldihydrolipoyllysine; [Dihydrolipoyllysine-residue acetyltransferase] S-acetyldihydrolipoyllysine

Modules complete in this genome
  Pyruvate oxidation, pyruvate => acetyl-CoA (M00307)

Related pathways
  Glycolysis / Gluconeogenesis; Fatty acid biosynthesis; Oxidative phosphorylation; Arginine biosynthesis; Alanine, aspartate and glutamate metabolism; Valine, leucine and isoleucine degradation; Tyrosine metabolism; D-Amino acid metabolism; Glyoxylate and dicarboxylate metabolism
